AICDA: predicted functional interactions
Reactome functional interaction network. Organism: Homo sapiens.

AICDA has a predicted functional interaction (classifier score) with EXOSC3 (0.91), EXOSC5 (0.91), EXOSC6 (0.91).